L-methionine biosynthesis via de novo pathway in Tetragenococcus muriaticus 3MR10-3

Class: Amino-acid biosynthesis. Proteins placed by automatic annotation (unreviewed entries).

Sub-pathway: L-homoserine from L-aspartate
Step 1 of 3: aspartate kinase (EC 2.7.2.4). Genes: TMU3MR103_0887 (A0A091C4T0)
  L-aspartate + ATP = 4-phospho-L-aspartate + ADP [RHEA:23776]
Step 2 of 3: aspartate-semialdehyde dehydrogenase (EC 1.2.1.11). Genes: asd (TMU3MR103_0320, A0A091C772)
  L-aspartate 4-semialdehyde + phosphate + NADP(+) = 4-phospho-L-aspartate + NADPH + H(+) [RHEA:24284]
Step 3 of 3: homoserine dehydrogenase (EC 1.1.1.3). Genes: TMU3MR103_1500 (A0A091CCJ7)
  L-homoserine + NADP(+) = L-aspartate 4-semialdehyde + NADPH + H(+) [RHEA:15761]
